# Protein homeostasis > ubiquitin-proteasome system > N-degron pathways > Pro/N-degron pathway > GID ubiquitination complex

Organism: Chenopodium quinoa
Source: MapMan bin assignment (MapMan store resource 546)

Protein homeostasis > ubiquitin-proteasome system > N-degron pathways > Pro/N-degron pathway > GID ubiquitination complex > component RanBPM/GID1 (2):
aur62004621-ra, aur62023516-ra

Protein homeostasis > ubiquitin-proteasome system > N-degron pathways > Pro/N-degron pathway > GID ubiquitination complex > ubiquitin ligase component GID2 (4):
- aur62021502-ra
- aur62030913-ra
- aur62010991-ra
- aur62027072-ra

Protein homeostasis > ubiquitin-proteasome system > N-degron pathways > Pro/N-degron pathway > GID ubiquitination complex > ubiquitin-conjugating component GID3 (9):
aur62008245-ra, aur62030999-ra, aur62017179-ra, aur62008246-ra, aur62030998-ra, aur62004380-ra, aur62010709-ra, aur62022586-ra, aur62027259-ra

Protein homeostasis > ubiquitin-proteasome system > N-degron pathways > Pro/N-degron pathway > GID ubiquitination complex > N-recognin component GID4/GID10 (2):
aur62042382-ra, aur62043523-ra

Protein homeostasis > ubiquitin-proteasome system > N-degron pathways > Pro/N-degron pathway > GID ubiquitination complex > component GID5 (2):
aur62019301-ra, aur62000120-ra

Protein homeostasis > ubiquitin-proteasome system > N-degron pathways > Pro/N-degron pathway > GID ubiquitination complex > deubiquitinase component (GID6/UBP14) (2):
- aur62029293-ra
- aur62041167-ra

Protein homeostasis > ubiquitin-proteasome system > N-degron pathways > Pro/N-degron pathway > GID ubiquitination complex > component GID7 (5):
- aur62017839-ra
- aur62017760-ra
- aur62003525-ra
- aur62008828-ra
- aur62025412-ra

Protein homeostasis > ubiquitin-proteasome system > N-degron pathways > Pro/N-degron pathway > GID ubiquitination complex > component GID8 (2):
- aur62014760-ra
- aur62016939-ra

Protein homeostasis > ubiquitin-proteasome system > N-degron pathways > Pro/N-degron pathway > GID ubiquitination complex > component GID9 (3):
- aur62043801-ra
- aur62043534-ra
- aur62025543-ra

Identifier: 19.2.1.3.1
Parent bin: Protein homeostasis > ubiquitin-proteasome system > N-degron pathways > Pro/N-degron pathway
Child terms with annotated genes: Protein homeostasis > ubiquitin-proteasome system > N-degron pathways > Pro/N-degron pathway > GID ubiquitination complex > component RanBPM/GID1 (2); Protein homeostasis > ubiquitin-proteasome system > N-degron pathways > Pro/N-degron pathway > GID ubiquitination complex > ubiquitin ligase component GID2 (4); Protein homeostasis > ubiquitin-proteasome system > N-degron pathways > Pro/N-degron pathway > GID ubiquitination complex > ubiquitin-conjugating component GID3 (9); Protein homeostasis > ubiquitin-proteasome system > N-degron pathways > Pro/N-degron pathway > GID ubiquitination complex > N-recognin component GID4/GID10 (2); Protein homeostasis > ubiquitin-proteasome system > N-degron pathways > Pro/N-degron pathway > GID ubiquitination complex > component GID5 (2); Protein homeostasis > ubiquitin-proteasome system > N-degron pathways > Pro/N-degron pathway > GID ubiquitination complex > deubiquitinase component (GID6/UBP14) (2); Protein homeostasis > ubiquitin-proteasome system > N-degron pathways > Pro/N-degron pathway > GID ubiquitination complex > component GID7 (5); Protein homeostasis > ubiquitin-proteasome system > N-degron pathways > Pro/N-degron pathway > GID ubiquitination complex > component GID8 (2); Protein homeostasis > ubiquitin-proteasome system > N-degron pathways > Pro/N-degron pathway > GID ubiquitination complex > component GID9 (3)
